# Lipid metabolism > phytosterol biosynthesis > phytosterol C4-demethylation complex > sterone ketoreductase component SKR

Organism: Eucalyptus grandis
Source: MapMan bin assignment (PLAZA 5.0)

Genes assigned to this bin (8):
LOC104425252, Eucgr.A02089, LOC104442820, Eucgr.K01492, LOC104425260, LOC104425256, LOC104425255, LOC104425253

Identifier: 5.5.2.4
Parent bin: Lipid metabolism > phytosterol biosynthesis > phytosterol C4-demethylation complex
